A KEGG organism pathway
Organism: Molothrus aeneus (bronzed cowbird) (Eukaryotes > Animals > Birds > Passeriformes)
The steps and any description are KEGG's general ones. This genome's genes are matched to them by orthology.
Only part of this genome's gene assignments is listed here.

Interactions and regulation (reference wiring, genes placed by orthology)
- Key: -> activation, -| inhibition, => induced expression, =| repressed expression, --- binding, -+- dissociation, ..> indirect effect, -/- lost interaction, ... state change.
- JAG1 => CCND1
- APLN/APELA -> APLNR
- APLN/APELA =| TGFBR1
- APLNR --- GNAI1 group (GNAI1, GNAI2, GNAI3, GNB1, GNB5, GNG3, GNG4, GNG5, GNG7, GNG10, GNG12, 136565314 [GNG11]); GNB1 group (GNB1, GNB5, GNG3, GNG4, GNG5, GNG7, GNG10, GNG12, 136569309 [GNAQ], 136565314 [GNG11]); GNA13 group (GNA13, GNB1, GNB5, GNG3, GNG4, GNG5, GNG7, GNG10, GNG12, 136565314 [GNG11])
- APLNR => PIK3C3/PIK3R4 (indirect effect)
- GNAI1 group -> PIK3CG/PIK3R6/PIK3R5; PRKCE
- GNAI1 group -| ADCY1 group (ADCY1, ADCY2, ADCY3, ADCY5, ADCY6, ADCY7, ADCY8, ADCY9)
- PRKCE -> KRAS group (KRAS, NRAS, RRAS2, MRAS); SLC9A1; MYLK/MYLK3
- MYLK/MYLK3 -> MYL2/MYL3/136567347 [MYL4] (phosphorylation)
- KRAS group -> RAF1
- RAF1 -> MAP2K1/MAP2K2 (phosphorylation)
- MAP2K1/MAP2K2 -> MAPK1 (phosphorylation)
- MAPK1 -> RPS6KB2/RPS6KB1 (phosphorylation)
- MAPK1 -> SLC9A1
- RPS6KB2/RPS6KB1 -> RPS6
- ADCY1 group -> 3',5'-Cyclic AMP
- 3',5'-Cyclic AMP -> PRKACB
- PIK3CG/PIK3R6/PIK3R5 ..> AKT3/AKT1/AKT2 (phosphorylation)
- AKT3/AKT1/AKT2 -> NOS1/NOS2; MAPK1 (phosphorylation)
- AKT3/AKT1/AKT2 -> MTOR (indirect effect)
- NOS1/NOS2 -> Nitric oxide
- MTOR -> RPS6KB2/RPS6KB1 (phosphorylation)
- MAPK1 -> RPS6KB2/RPS6KB1
- MAPK1 => JAG1
- GNB1 group -> PRKAA2 group (PRKAA2, PRKAA1, PRKAB2, PRKAB1, PRKAG2, PRKAG3, PRKAG1, 136568526 [PRKAA]); KRAS group; PLCB4/PLCB1/PLCB2
- PLCB4/PLCB1/PLCB2 -> D-myo-Inositol 1,4,5-trisphosphate; Diacylglycerol
- Diacylglycerol -> PRKCE
- D-myo-Inositol 1,4,5-trisphosphate -> ITPR1/ITPR2; RYR1/RYR2/RYR3
- RYR1/RYR2/RYR3 -> Calcium cation
- Calcium cation -> CALM2 group (CALM2, CALM1, CALML4, 136557332 [CALM])
- CALM2 group -> MYLK/MYLK3; NOS1/NOS2
- PRKAA2 group => PPARGC1A; KLF2 (indirect effect)
- PRKAA2 group =| SPHK1 (indirect effect)
- PPARGC1A => NRF1; TFAM
- KLF2 => NOS1/NOS2
- SPHK1 -> Sphingosine 1-phosphate
- PIK3C3/PIK3R4 --- BECN1
- GNA13 group -> CAMK4 (indirect effect)
- CAMK4 -| HDAC4/HDAC5 (phosphorylation)
- HDAC4/HDAC5 =| MEF2A/MEF2C
- MEF2A/MEF2C => KLF2
- TGFBR1 -> SMAD2
- SMAD2 => SPHK1; CCN2/136565889 [CTGF]
- SMAD2 =| 136561124 [CDH1]
- PLAT -| Fibrin

Genes
- MYLK (136558934): myosin-light-chain kinase [K00907; EC 2.7.11.18]
- MYLK3 (136561298): myosin-light-chain kinase [K00907; EC 2.7.11.18]
- PIK3C3 (136569079): phosphatidylinositol 3-kinase [K00914; EC 2.7.1.137]
- PLAT (136567612): tissue plasminogen activator [K01343; EC 3.4.21.68]
- CALM2 (136554510): calmodulin [K02183]
- 136557332: calmodulin [K02183]
- CALM1 (136558094): calmodulin [K02183]
- CALML4 (136562359): calmodulin [K02183]
- RPS6 (136569185): small subunit ribosomal protein S6e [K02991]
- AGTR1 (136560854): angiotensin II receptor type 1 [K04166]
- APLNR (136558301): apelin receptor [K04174]
- PRKACB (136560339): protein kinase A [K04345; EC 2.7.11.11]
- GNG12 (136560033): guanine nucleotide-binding protein G(I)/G(S)/G(O) subunit gamma-12 [K04347]
- RAF1 (136561708): RAF proto-oncogene serine/threonine-protein kinase [K04366; EC 2.7.11.1]
- MAP2K1 (136561931): mitogen-activated protein kinase kinase 1 [K04368; EC 2.7.12.2]
- MAP2K2 (136566876): mitogen-activated protein kinase kinase 2 [K04369; EC 2.7.12.2]
- MAPK1 (136564195): mitogen-activated protein kinase 1/3 [K04371; EC 2.7.11.24]
- MEF2C (136568579): MADS-box transcription enhancer factor 2C [K04454]
- AKT3 (136554554): RAC serine/threonine-protein kinase [K04456; EC 2.7.11.1]
- AKT1 (136557839): RAC serine/threonine-protein kinase [K04456; EC 2.7.11.1]
- AKT2 (136569570): RAC serine/threonine-protein kinase [K04456; EC 2.7.11.1]
- SMAD2 (136568722): mothers against decapentaplegic homolog 2 [K04500]
- CCND1 (136557571): G1/S-specific cyclin-D1 [K04503]
- GNB1 (136565559): guanine nucleotide-binding protein G(I)/G(S)/G(T) subunit beta-1 [K04536]
- GNB5 (136562027): guanine nucleotide-binding protein subunit beta-5 [K04539]
- GNG3 (136570265): guanine nucleotide-binding protein G(I)/G(S)/G(O) subunit gamma-3 [K04540]
- GNG4 (136553904): guanine nucleotide-binding protein G(I)/G(S)/G(O) subunit gamma-4 [K04541]
- GNG5 (136560032): guanine nucleotide-binding protein G(I)/G(S)/G(O) subunit gamma-5 [K04542]
- GNG7 (136567048): guanine nucleotide-binding protein G(I)/G(S)/G(O) subunit gamma-7 [K04543]
- GNG10 (136569344): guanine nucleotide-binding protein G(I)/G(S)/G(O) subunit gamma-10 [K04545]
- 136565314: guanine nucleotide-binding protein G(I)/G(S)/G(O) subunit gamma-11 [K04546]
- GNAI1 (136557257): guanine nucleotide-binding protein G(i) subunit alpha [K04630]
- GNAI2 (136561545): guanine nucleotide-binding protein G(i) subunit alpha [K04630]
- GNAI3 (136566131): guanine nucleotide-binding protein G(i) subunit alpha [K04630]
- 136569309: guanine nucleotide-binding protein G(q) subunit alpha [K04634]
- GNA13 (136566679): guanine nucleotide-binding protein subunit alpha-13 [K04639]
- TGFBR1 (136561435): TGF-beta receptor type-1 [K04674; EC 2.7.11.30]
- RPS6KB2 (136557685): ribosomal protein S6 kinase beta [K04688; EC 2.7.11.1]
- RPS6KB1 (136565160): ribosomal protein S6 kinase beta [K04688; EC 2.7.11.1]
- SPHK1 (136566456): sphingosine kinase [K04718; EC 2.7.1.91]
- ITPR1 (136561783): inositol 1,4,5-triphosphate receptor type 1 [K04958]
- ITPR2 (136556372): inositol 1,4,5-triphosphate receptor type 2 [K04959]
- RYR1 (136569560): ryanodine receptor 1 [K04961]
- RYR2 (136554665): ryanodine receptor 2 [K04962]
- RYR3 (136557436): ryanodine receptor 3 [K04963]
- APLN (136562683): apelin [K05225]
- 136561124: cadherin 1, type 1, E-cadherin [K05689]
- SLC9A1 (136565833): solute carrier family 9 (sodium/hydrogen exchanger), member 1 [K05742]
- PLCB4 (136554198): phosphatidylinositol phospholipase C, beta [K05858; EC 3.1.4.11]
- PLCB1 (136554199): phosphatidylinositol phospholipase C, beta [K05858; EC 3.1.4.11]
- PLCB2 (136557681): phosphatidylinositol phospholipase C, beta [K05858; EC 3.1.4.11]
- CAMK4 (136569212): calcium/calmodulin-dependent protein kinase IV [K05869; EC 2.7.11.17]
- JAG1 (136555177): jagged-1 [K06052]
- SPP1 (136555359): secreted phosphoprotein 1 [K06250]
- CCN2 (136554760): connective tissue growth factor (insulin-like growth factor-binding protein 8) [K06827]
- 136565889: connective tissue growth factor (insulin-like growth factor-binding protein 8) [K06827]
- PRKAA2 (136559949): 5'-AMP-activated protein kinase, catalytic alpha subunit [K07198; EC 2.7.11.31]
- 136568526: 5'-AMP-activated protein kinase, catalytic alpha subunit [K07198; EC 2.7.11.31]
- PRKAA1 (136569055): 5'-AMP-activated protein kinase, catalytic alpha subunit [K07198; EC 2.7.11.31]
- PRKAB2 (136560297): 5'-AMP-activated protein kinase, regulatory beta subunit [K07199]
- PRKAB1 (136564221): 5'-AMP-activated protein kinase, regulatory beta subunit [K07199]
- PRKAG2 (136557232): 5'-AMP-activated protein kinase, regulatory gamma subunit [K07200]
- PRKAG3 (136558776): 5'-AMP-activated protein kinase, regulatory gamma subunit [K07200]
- PRKAG1 (136567992): 5'-AMP-activated protein kinase, regulatory gamma subunit [K07200]
- PPARGC1A (136555672): alpha peroxisome proliferator-activated receptor gamma coactivator 1-alpha [K07202]
- MTOR (136565336): serine/threonine-protein kinase mTOR [K07203; EC 2.7.11.1]
- KRAS (136557374): GTPase KRas [K07827]
- NRAS (136566367): GTPase NRas [K07828]
- RRAS2 (136557595): Ras-related protein R-Ras2 [K07830]
- MRAS (136558872): Ras-related protein M-Ras [K07831]
- ADCY1 (136553366): adenylate cyclase 1 [K08041; EC 4.6.1.1]
- ADCY2 (136562889): adenylate cyclase 2 [K08042; EC 4.6.1.1]
- ADCY3 (136555092): adenylate cyclase 3 [K08043; EC 4.6.1.1]
- ADCY5 (136559049): adenylate cyclase 5 [K08045; EC 4.6.1.1]
- ADCY6 (136567951): adenylate cyclase 6 [K08046; EC 4.6.1.1]
- ADCY7 (136561173): adenylate cyclase 7 [K08047; EC 4.6.1.1]
- ADCY8 (136567037): adenylate cyclase 8 [K08048; EC 4.6.1.1]
- ADCY9 (136563264): adenylate cyclase 9 [K08049; EC 4.6.1.1]
- PIK3R4 (136560183): phosphoinositide-3-kinase, regulatory subunit 4 [K08333; EC 2.7.11.1]
- BECN1 (136567419): beclin [K08334]
- MEF2A (136562333): MADS-box transcription enhancer factor 2A [K09260]
- MYL2 (136564360): myosin regulatory light chain 2 [K10351]
- HDAC4 (136559124): histone deacetylase 4/5 [K11406; EC 3.5.1.98]
- HDAC5 (136567486): histone deacetylase 4/5 [K11406; EC 3.5.1.98]
- TFAM (136559400): transcription factor A, mitochondrial [K11830]
- NRF1 (136556778): nuclear respiratory factor 1 [K11831]
- MYL3 (136558529): myosin light chain 3 [K12749]
- 136567347: myosin light chain 4 [K12750]
- NOS1 (136564500): nitric-oxide synthase, brain [K13240; EC 1.14.13.39]
- NOS2 (136564989): nitric-oxide synthase, inducible [K13241; EC 1.14.13.39]
- KLF2 (136567020): krueppel-like factor 2 [K17845]
- PRKCE (136554501): novel protein kinase C epsilon type [K18050; EC 2.7.11.13]
- PIK3CG (136557199): phosphatidylinositol-4,5-bisphosphate 3-kinase catalytic subunit gamma [K21289; EC 2.7.1.153]
- PIK3R6 (136566491): phosphoinositide-3-kinase regulatory subunit 5/6 [K21290]
- PIK3R5 (136566542): phosphoinositide-3-kinase regulatory subunit 5/6 [K21290]
- APELA (136556002): apelin receptor early endogenous ligand [K25355]

This pathway is Apelin signaling pathway - Molothrus aeneus (bronzed cowbird).
KEGG pathway maen04371
Class: Environmental Information Processing > Signal transduction
